Organism: Clostridium drakei. Proteins placed by automatic annotation (unreviewed entries).

Sub-pathway: UDP-N-acetyl-alpha-D-glucosamine from N-acetyl-alpha-D-glucosamine 1-phosphate
Step 1 of 1: UDP-N-acetylglucosamine diphosphorylase (EC 2.7.7.23); glucosamine-1-phosphate N-acetyltransferase (EC 2.3.1.157). Genes: glmU (B9W14_24020, A0A2U8DZ39)
  N-acetyl-alpha-D-glucosamine 1-phosphate + UTP + H(+) = UDP-N-acetyl-alpha-D-glucosamine + diphosphate [RHEA:13509]
  alpha-D-glucosamine 1-phosphate + acetyl-CoA = N-acetyl-alpha-D-glucosamine 1-phosphate + CoA + H(+) [RHEA:13725]

Pathway: UDP-N-acetyl-alpha-D-glucosamine biosynthesis (nucleotide-sugar biosynthesis) in Clostridium drakei.
